One subsystem of AGORA2 Jeddahella massiliensis OL 1, a genome-scale metabolic model of Jeddahella massiliensis OL 1, version 2.01: 3 reactions and 5 genes.
Reactions are grouped by the subsystem they have in other AGORA2 strains.

reaction | equation | compartment | EC | gene rule | PMID
Alanyl Aminopeptidase (Cys-Gly) | L-cysteinylglycine + H2O -> L-cysteine + Glycine | cytoplasm | 3.4.11.1, 3.4.11.2, 3.4.11.23, 3.4.13.-, 3.4.13.18 | Jeddahella_massiliensis_OL_1.RAST.CDS.729 or Jeddahella_massiliensis_OL_1.RAST.CDS.1453 or Jeddahella_massiliensis_OL_1.RAST.CDS.1515 or Jeddahella_massiliensis_OL_1.RAST.CDS.244 | -
Gamma-glutamyltransferase | L-cysteinylglycine + L-glutamate -> Reduced glutathione + H2O | cytoplasm | 2.3.2.2 | - | -
Glutathione Peroxidase | 2 Reduced glutathione + Hydrogen peroxide -> Oxidized glutathione + 2 H2O | cytoplasm | 1.11.1.9 | Jeddahella_massiliensis_OL_1.RAST.CDS.382 | -

Subsystem: Glutathione metabolism